TRNA-queuosine biosynthesis in Beijerinckia indica subsp. indica ATCC 9039

Class: tRNA modification. Proteins placed by automatic annotation (unreviewed entries).

Member: preQ1 synthase (EC 1.7.1.13). Genes: queF (Bind_1461, B2IKQ9), queF (Bind_1463, B2IKR1)
  7-aminomethyl-7-carbaguanine + 2 NADP(+) = 7-cyano-7-carbaguanine + 2 NADPH + 3 H(+) [RHEA:13409]
Member: tRNA-guanosine(34) preQ1 transglycosylase (EC 2.4.2.29). Genes: tgt (Bind_2335, B2IHG3)
  7-aminomethyl-7-carbaguanine + guanosine(34) in tRNA = 7-aminomethyl-7-carbaguanosine(34) in tRNA + guanine [RHEA:24104]
Member: epoxyqueuosine reductase (EC 1.17.99.6). Genes: queG (Bind_3314, B2IDU1)
  epoxyqueuosine(34) in tRNA + AH2 = queuosine(34) in tRNA + A + H2O [RHEA:32159]
